Organism: Nonomuraea endophytica. Proteins placed by automatic annotation (unreviewed entries).

Sub-pathway: dimethylallyl diphosphate from (2E)-4-hydroxy-3-methylbutenyl diphosphate
Step 1 of 1: 4-hydroxy-3-methylbut-2-enyl diphosphate reductase (EC 1.17.7.4). Genes: ispH (HNR40_006388, A0A7W8A8C8), ispH (HNR40_005597, A0A7W8EI38)
  isopentenyl diphosphate + 2 oxidized [2Fe-2S]-[ferredoxin] + H2O = (2E)-4-hydroxy-3-methylbut-2-enyl diphosphate + 2 reduced [2Fe-2S]-[ferredoxin] + 2 H(+) [RHEA:24488]
  dimethylallyl diphosphate + 2 oxidized [2Fe-2S]-[ferredoxin] + H2O = (2E)-4-hydroxy-3-methylbut-2-enyl diphosphate + 2 reduced [2Fe-2S]-[ferredoxin] + 2 H(+) [RHEA:24825]

Sub-pathway: dimethylallyl diphosphate from isopentenyl diphosphate
Step 1 of 1: isopentenyl-diphosphate Delta-isomerase (EC 5.3.3.2). Genes: idi (HNR40_001468, A0A7W7ZY82)
  isopentenyl diphosphate = dimethylallyl diphosphate [RHEA:23284]

Pathway: dimethylallyl diphosphate biosynthesis (isoprenoid biosynthesis) in Nonomuraea endophytica.
